Phosphatidylethanolamine biosynthesis in Marinobacter fuscus

Class: Phospholipid metabolism. Proteins placed by automatic annotation (unreviewed entries).

Sub-pathway: phosphatidylethanolamine from CDP-diacylglycerol
Step 2 of 2: phosphatidylserine decarboxylase (EC 4.1.1.65). Genes: psd (C7H09_11895, A0A2T1K7A7)
  a 1,2-diacyl-sn-glycero-3-phospho-L-serine + H(+) = a 1,2-diacyl-sn-glycero-3-phosphoethanolamine + CO2 [RHEA:20828]
